# Proteasome - Mycolicibacterium fluoranthenivorans
KEGG pathway mflu03050
Organism: Mycolicibacterium fluoranthenivorans (Prokaryotes > Bacteria > Actinomycetota > Mycolicibacterium)
Genes are placed on KEGG's reference pathway by orthology. The organism may not use every step.
Only part of this genome's gene assignments is listed here.
Class: Genetic Information Processing > Folding, sorting and degradation

## Genes
- prcA (HZU40_19530): proteasome alpha subunit [K03432; EC 3.4.25.1]
- prcB (HZU40_19525): proteasome beta subunit [K03433; EC 3.4.25.1]
